5-phospho-alpha-D-ribose 1-diphosphate biosynthesis in Neosynechococcus sphagnicola sy1

Class: Metabolic intermediate biosynthesis. Proteins placed by automatic annotation (unreviewed entries).

Sub-pathway: 5-phospho-alpha-D-ribose 1-diphosphate from D-ribose 5-phosphate (route I)
Step 1 of 1: ribose-phosphate diphosphokinase (EC 2.7.6.1). Genes: prs (DO97_14640, A0A098TIQ8)
  D-ribose 5-phosphate + ATP = 5-phospho-alpha-D-ribose 1-diphosphate + AMP + H(+) [RHEA:15609]
